Organism: Asanoa ishikariensis. Proteins placed by automatic annotation (unreviewed entries).

Sub-pathway: glycine from L-serine
Step 1 of 1: glycine hydroxymethyltransferase (EC 2.1.2.1). Genes: glyA (SAMN05421684_3559, A0A1H3R8Y0), glyA (SAMN05421684_3812, A0A1H3RGP6)
  (6R)-5,10-methylene-5,6,7,8-tetrahydrofolate + glycine + H2O = (6S)-5,6,7,8-tetrahydrofolate + L-serine [RHEA:15481]

Pathway: glycine biosynthesis (amino-acid biosynthesis) in Asanoa ishikariensis.
